Molybdopterin biosynthesis in Mycetohabitans rhizoxinica HKI 454

Genome GCF_000198775.1 (Betaproteobacteria); 9 of 12 orthologous groups present.

- ModA, ABC-type molybdate transport system, periplasmic component (COG0725): RBRH_RS11610 (WP_041754564.1, 281 aa)
- MoaA, GTP 3',8-cyclase MoaA (COG2896; EC 4.1.99.22): RBRH_RS03245 (WP_041754092.1, 363 aa)
- MoaC, Molybdenum cofactor biosynthesis enzyme MoaC (COG0315; EC 4.6.1.17): RBRH_RS10250 (WP_041754463.1, 159 aa)
- MoaE, Molybdopterin synthase catalytic subunit MoaE (COG0314; EC 2.8.1.12): RBRH_RS06090 (WP_013435161.1, 164 aa)
- MoaD, Molybdopterin synthase sulfur carrier subunit MoaD (COG1977; EC 2.8.1.12): RBRH_RS06085 (WP_013435160.1, 85 aa)
- MobA, Molybdopterin-guanine dinucleotide biosynthesis protein A (COG0746; EC 2.7.7.77): RBRH_RS03240 (WP_013434525.1, 224 aa)
- ThiF, Molybdopterin biosynthesis adenylyltransferase (COG0476; EC 2.7.7.80): RBRH_RS11275 (WP_041753881.1, 257 aa), RBRH_RS14010 (WP_157864551.1, 385 aa)
- MoeA, Molybdopterin Mo-transferase (COG0303; EC 2.10.1.1): RBRH_RS03235 (WP_041753164.1, 431 aa), RBRH_RS06080 (WP_083813443.1, 445 aa)
- MoaB, Molybdopterin adenylyltransferase MoaB/MogA (COG0521; EC 2.7.7.75): RBRH_RS03125 (WP_041753146.1, 209 aa)
Not found in this genome: ModB (COG4149), ModC (COG4148), MobB (COG1763)
